Molybdopterin biosynthesis in Cohnella terricola

Class: Cofactor biosynthesis. Proteins placed by automatic annotation (unreviewed entries).

Member: molybdopterin molybdotransferase (EC 2.10.1.1). Genes: FPZ45_24370 (A0A559J4U0)
  adenylyl-molybdopterin + molybdate = Mo-molybdopterin + AMP + H(+) [RHEA:35047]
Member: GTP 3',8-cyclase (EC 4.1.99.22). Genes: moaA (FPZ45_18590, A0A559JBV0)
  GTP + AH2 + S-adenosyl-L-methionine = (8S)-3',8-cyclo-7,8-dihydroguanosine 5'-triphosphate + 5'-deoxyadenosine + L-methionine + A + H(+) [RHEA:49576]
Member: cyclic pyranopterin monophosphate synthase (EC 4.6.1.17). Genes: moaC (FPZ45_24360, A0A559J4V6)
  (8S)-3',8-cyclo-7,8-dihydroguanosine 5'-triphosphate = cyclic pyranopterin phosphate + diphosphate [RHEA:49580]
Other members. Genes: FPZ45_24365 (A0A559J4T5), FPZ45_16345 (A0A559JEH4)
